Isopentenyl diphosphate biosynthesis via mevalonate pathway in Penicillium nalgiovense

Class: Isoprenoid biosynthesis. Proteins placed by automatic annotation (unreviewed entries).

Sub-pathway: isopentenyl diphosphate from (R)-mevalonate
Step 1 of 3: mevalonate kinase (EC 2.7.1.36). Genes: PENNAL_c0046G08704 (A0A1V6XZ81)
  (R)-mevalonate + ATP = (R)-5-phosphomevalonate + ADP + H(+) [RHEA:17065]
Step 2 of 3: phosphomevalonate kinase (EC 2.7.4.2). Genes: PENNAL_c0047G09076 (A0A1V6XYI6)
  (R)-5-phosphomevalonate + ATP = (R)-5-diphosphomevalonate + ADP [RHEA:16341]
Step 3 of 3: diphosphomevalonate decarboxylase (EC 4.1.1.33). Genes: PENNAL_c0008G11976 (A0A1V6YWX7)
  (R)-5-diphosphomevalonate + ATP = isopentenyl diphosphate + ADP + CO2 + phosphate [RHEA:23732]

Not placed at a step:
Other members. Genes: PENNAL_c0147G03695 (A0A1V6X0S6)
